Organism: Ferruginivarius sediminum. Proteins placed by automatic annotation (unreviewed entries).

Sub-pathway: FMN from riboflavin (ATP route)
Step 1 of 1: riboflavin kinase (EC 2.7.1.26); FAD synthase (EC 2.7.7.2). Genes: DRB17_17540 (A0A369T7R7)
  riboflavin + ATP = FMN + ADP + H(+) [RHEA:14357]
  FMN + ATP + H(+) = FAD + diphosphate [RHEA:17237]

Pathway: FMN biosynthesis (cofactor biosynthesis) in Ferruginivarius sediminum.
